Pathway: O-Antigen nucleotide sugar biosynthesis - Carboxydocella thermautotrophica
KEGG pathway cthm00541
Organism: Carboxydocella thermautotrophica (Prokaryotes > Bacteria > Clostridia > Carboxydocella)
Derived from the reference map by orthology, which does not show that the pathway is active here.
Only part of this genome's gene assignments is listed here.
Class: Metabolism > Glycan biosynthesis and metabolism

## UDP-ManNAcA biosynthesis, UDP-GlcNAc => UDP-ManNAcA (module M01014, complete in this genome)
1) UDP-N-acetyl-alpha-D-glucosamine <=> UDP-N-acetyl-D-mannosamine (R00420, EC 5.1.3.14). Catalysed by UDP-N-acetylglucosamine 2-epimerase (non-hydrolysing): CFE_0342.
2) UDP-N-acetyl-D-mannosamine => UDP-N-acetyl-D-mannosaminouronate. UDP-N-acetyl-D-mannosamine + 2 NAD+ + H2O <=> UDP-N-acetyl-D-mannosaminouronate + 2 NADH + 2 H+ (R03317, EC 1.1.1.336). Catalysed by UDP-N-acetyl-D-mannosaminuronic acid dehydrogenase: CFE_0403.

## Further reactions
- GDP-4-dehydro-6-deoxy-D-mannose => GDP-4-amino-4,6-dideoxy-alpha-D-mannose. GDP-4-amino-4,6-dideoxy-alpha-D-mannose + 2-Oxoglutarate <=> GDP-4-dehydro-6-deoxy-D-mannose + L-Glutamate (R10460, EC 2.6.1.102). Catalysed by perosamine synthetase: CFE_2536.
- UDP-N,N'-diacetylbacillosamine => 2,4-Diacetamido-2,4,6-trideoxy-D-mannopyranose. UDP-N,N'-diacetylbacillosamine + H2O <=> UDP + 2,4-Diacetamido-2,4,6-trideoxy-D-mannopyranose (R10187, EC 3.2.1.184). Catalysed by GDP/UDP-N,N'-diacetylbacillosamine 2-epimerase (hydrolysing): CFE_2538.
- D-Mannose 1-phosphate <=> GDP-mannose. GTP + D-Mannose 1-phosphate <=> Diphosphate + GDP-mannose (R00885, EC 2.7.7.13). Catalysed by mannose-1-phosphate guanylyltransferase: CFE_1243; mannose-1-phosphate guanylyltransferase / phosphomannomutase: CFE_2112.
- D-Glucose 1-phosphate <=> UDP-glucose. UTP + D-Glucose 1-phosphate <=> Diphosphate + UDP-glucose (R00289, EC 2.7.7.9). Catalysed by UTP--glucose-1-phosphate uridylyltransferase: CFE_0748.
- N-Acetyl-alpha-D-glucosamine 1-phosphate => UDP-N-acetyl-alpha-D-glucosamine. UTP + N-Acetyl-alpha-D-glucosamine 1-phosphate <=> Diphosphate + UDP-N-acetyl-alpha-D-glucosamine (R00416, EC 2.7.7.23). Catalysed by bifunctional UDP-N-acetylglucosamine pyrophosphorylase / glucosamine-1-phosphate N-acetyltransferase: CFE_0051.

## Modules complete in this genome
- UDP-ManNAcA biosynthesis, UDP-GlcNAc => UDP-ManNAcA (M01014)
